One subsystem of AGORA2 Prevotella dentasini JCM 15908, a genome-scale metabolic model of Prevotella dentasini JCM 15908, version 2.01: 4 reactions and 2 genes.
Reactions are grouped by the subsystem they have in other AGORA2 strains.

reaction | equation | compartment | EC | gene rule | PMID
b-galactosidase | H2O + Lactose → D-Galactose + D-glucose | cytoplasm | 3.2.1.23 | JCM15908_RS07130 | -
Galactokinase | ATP + D-Galactose → ADP + D-galactopyranose 1-phosphate + H+ | cytoplasm | 2.7.1.6 | - | -
UDPglucose-Hexose-1-Phosphate Uridylyltransferase | D-galactopyranose 1-phosphate + UDPglucose ⇌ D-Glucose 1-phosphate + UDP-D-galactose(2-) | cytoplasm | 2.7.7.12 | - | -
UDPglucose 4-Epimerase | UDPglucose ⇌ UDP-D-galactose(2-) | cytoplasm | 5.1.3.2 | JCM15908_RS06265 | -

Genes: JCM15908_RS07130, JCM15908_RS06265

Subsystem: Galactose metabolism